Lipid metabolism > lipid degradation > fatty acid degradation > auxiliary degradation activities
Sequoiadendron giganteum, MapMan bin assignment (PLAZA 5.0)

Identifier: 5.7.3.5
Parent bin: Lipid metabolism > lipid degradation > fatty acid degradation
Child terms with annotated genes: Lipid metabolism > lipid degradation > fatty acid degradation > auxiliary degradation activities > dodecenoyl-CoA isomerase (5); Lipid metabolism > lipid degradation > fatty acid degradation > auxiliary degradation activities > dienoyl-CoA isomerase (1); Lipid metabolism > lipid degradation > fatty acid degradation > auxiliary degradation activities > dienoyl-CoA reductase (1); Lipid metabolism > lipid degradation > fatty acid degradation > auxiliary degradation activities > acyl-CoA thioesterase (2)

Lipid metabolism > lipid degradation > fatty acid degradation > auxiliary degradation activities > dodecenoyl-CoA isomerase (5):
SEGI_15140, SEGI_20874, SEGI_39345, SEGI_24078, SEGI_40453

Lipid metabolism > lipid degradation > fatty acid degradation > auxiliary degradation activities > dienoyl-CoA isomerase (1):
SEGI_23101

Lipid metabolism > lipid degradation > fatty acid degradation > auxiliary degradation activities > dienoyl-CoA reductase (1):
SEGI_41285

Lipid metabolism > lipid degradation > fatty acid degradation > auxiliary degradation activities > acyl-CoA thioesterase (2):
SEGI_30670 SEGI_33057
